Organism: Jeotgalicoccus saudimassiliensis. Proteins placed by automatic annotation (unreviewed entries).

Sub-pathway: L-isoleucine from 2-oxobutanoate
Step 1 of 4: acetolactate synthase (EC 2.2.1.6). Genes: ilvH (BN1048_00413, A0A078LVV2), ilvB (BN1048_00412, A0A078M3N4)
  2 pyruvate + H(+) = (2S)-2-acetolactate + CO2 [RHEA:25249]
Step 2 of 4: ketol-acid reductoisomerase (NADP(+)) (EC 1.1.1.86); ketol-acid reductoisomerase [NAD(P)(+)] (EC 1.1.1.383). Genes: ilvC (BN1048_00414, A0A078LZE5)
  (2R)-2,3-dihydroxy-3-methylbutanoate + NADP(+) = (2S)-2-acetolactate + NADPH + H(+) [RHEA:22068]
  (2R,3R)-2,3-dihydroxy-3-methylpentanoate + NADP(+) = (S)-2-ethyl-2-hydroxy-3-oxobutanoate + NADPH + H(+) [RHEA:13493]
Step 3 of 4: dihydroxy-acid dehydratase (EC 4.2.1.9). Genes: ilvD (BN1048_00410, A0A078LZ56)
  (2R)-2,3-dihydroxy-3-methylbutanoate = 3-methyl-2-oxobutanoate + H2O [RHEA:24809]
  (2R,3R)-2,3-dihydroxy-3-methylpentanoate = (S)-3-methyl-2-oxopentanoate + H2O [RHEA:27694]
Step 4 of 4: branched-chain-amino-acid transaminase (EC 2.6.1.42). Genes: ilvE (BN1048_01986, A0A078MEL4)
  L-leucine + 2-oxoglutarate = 4-methyl-2-oxopentanoate + L-glutamate [RHEA:18321]
  L-valine + 2-oxoglutarate = 3-methyl-2-oxobutanoate + L-glutamate [RHEA:24813]
  L-isoleucine + 2-oxoglutarate = (S)-3-methyl-2-oxopentanoate + L-glutamate [RHEA:24801]

Pathway: L-isoleucine biosynthesis (amino-acid biosynthesis) in Jeotgalicoccus saudimassiliensis.
